Coenzyme A biosynthesis in Domibacillus antri

Class: Cofactor biosynthesis. Proteins placed by automatic annotation (unreviewed entries).

Sub-pathway: CoA from (R)-pantothenate
Step 1 of 5: pantothenate kinase (EC 2.7.1.33). Genes: coaX (BTO30_00040, A0A1Q8QAB1)
  (R)-pantothenate + ATP = (R)-4'-phosphopantothenate + ADP + H(+) [RHEA:16373]
Step 3 of 5: phosphopantothenoylcysteine decarboxylase (EC 4.1.1.36); phosphopantothenate--cysteine ligase (CTP) (EC 6.3.2.5). Genes: coaBC (BTO30_07890, A0A1Q8Q6B5)
  N-[(R)-4-phosphopantothenoyl]-L-cysteine + H(+) = (R)-4'-phosphopantetheine + CO2 [RHEA:16793]
  (R)-4'-phosphopantothenate + L-cysteine + CTP = N-[(R)-4-phosphopantothenoyl]-L-cysteine + CMP + diphosphate + H(+) [RHEA:19397]
Step 4 of 5: pantetheine-phosphate adenylyltransferase (EC 2.7.7.3). Genes: coaD (BTO30_14700, A0A1Q8Q2D7)
  (R)-4'-phosphopantetheine + ATP + H(+) = 3'-dephospho-CoA + diphosphate [RHEA:19801]
Step 5 of 5: dephospho-CoA kinase (EC 2.7.1.24). Genes: coaE (BTO30_08385, A0A1Q8Q5N5)
  3'-dephospho-CoA + ATP = ADP + CoA + H(+) [RHEA:18245]
